Organism: Sedimenticola thiotaurini SIP-G1, genome GCF_001007875.1 (Gammaproteobacteria); 10 of 11 orthologous groups of one pathway present.

- PrsA, Phosphoribosylpyrophosphate synthetase (COG0462; EC 2.7.6.1): AAY24_RS14380 (WP_046860280.1, 317 aa)
- HisG, ATP phosphoribosyltransferase (COG0040; EC 2.4.2.17): AAY24_RS10360 (WP_046859622.1, 292 aa), AAY24_RS11720 (WP_046861261.1, 214 aa)
- HisI2, Phosphoribosyl-ATP pyrophosphohydrolase (COG0140; EC 3.6.1.31): AAY24_RS15315 (WP_046860421.1, 105 aa)
- HisI1, Phosphoribosyl-AMP cyclohydrolase (COG0139; EC 3.5.4.19): AAY24_RS15005 (WP_046860366.1, 141 aa)
- HisA, Phosphoribosylformimino-5-aminoimidazole carboxamide ribonucleotide (ProFAR) isomerase (COG0106; EC 5.3.1.16): AAY24_RS15305 (WP_046860419.1, 245 aa)
- HisF, Imidazole glycerol-phosphate, synthase subunit (COG0107; EC 4.3.2.10): AAY24_RS15310 (WP_046860420.1, 256 aa)
- HisH, Imidazole glycerol-phosphate synthase, glutamine amidotransferase subunit (COG0118; EC 4.3.2.10): AAY24_RS15300 (WP_046860418.1, 213 aa)
- HisB2, Imidazole glycerol-phosphate dehydratase (COG0131; EC 4.2.1.19): AAY24_RS15295 (WP_046860417.1, 196 aa)
- HisB1/GmhB, Histidinol phosphatase, HAD superfamily (COG0241; EC 3.1.3.15): AAY24_RS12885 (WP_046860031.1, 183 aa)
- HisD, Histidinol dehydrogenase (COG0141; EC 1.1.1.23): AAY24_RS11715 (WP_046859832.1, 432 aa)
Not found in this genome: HIS2 (COG1387)

Pathway or system: Histidine biosynthesis.
